# Oxidative phosphorylation - Solanum pennellii
KEGG pathway spen00190
Organism: Solanum pennellii (Eukaryotes > Plants > Eudicots > Nightshade family)
Projected from a reference pathway through KEGG orthologs, so not all of it need apply to this organism.
Class: Metabolism > Energy metabolism

Reactions
- Succinate + Quinone => Fumarate + Hydroquinone. Quinone + Succinate <=> Hydroquinone + Fumarate (R02164, EC 1.3.5.1). Catalysed by succinate dehydrogenase (ubiquinone) flavoprotein subunit: 107011073; succinate dehydrogenase (ubiquinone) iron-sulfur subunit: 107011638, 107017398, 107017406; succinate dehydrogenase (ubiquinone) cytochrome b560 subunit: sdh3 (34926000); succinate dehydrogenase (ubiquinone) subunit 4: sdh4 (34925978).
- Ubiquinone + NADH + H+ => Ubiquinol + NAD+. Ubiquinone + NADH + H+ + 4 H+ <=> Ubiquinol + NAD+ + 4 H+ (R11945, EC 7.1.1.2). Catalysed by NADH-ubiquinone oxidoreductase chain 1: nad1 (34925974), nad1 (34926038); NADH-ubiquinone oxidoreductase chain 2: nad2 (34925969); NADH-ubiquinone oxidoreductase chain 3: nad3 (34925990); NADH-ubiquinone oxidoreductase chain 4: 114074671, nad4 (34926019); NADH-ubiquinone oxidoreductase chain 4L: nad4L (34925984); NADH-ubiquinone oxidoreductase chain 5: nad5 (34926037); NADH-ubiquinone oxidoreductase chain 6: nad6 (34926027); NADH dehydrogenase (ubiquinone) Fe-S protein 1: 107004525; NADH dehydrogenase (ubiquinone) Fe-S protein 2: nad7 (34925997); NADH dehydrogenase (ubiquinone) Fe-S protein 3: nad9 (34926035); NADH dehydrogenase (ubiquinone) Fe-S protein 7: 107004847; NADH dehydrogenase (ubiquinone) Fe-S protein 8: 107008450, 107032093; NADH dehydrogenase (ubiquinone) flavoprotein 1: 107011224; NADH dehydrogenase (ubiquinone) flavoprotein 2: 107031588; NAD(P)H-quinone oxidoreductase subunit 1: ndhA (34925930); NAD(P)H-quinone oxidoreductase subunit 2: ndhB (34925864), ndhB (34925943); NAD(P)H-quinone oxidoreductase subunit 3: ndhC (34925961); NAD(P)H-quinone oxidoreductase subunit 4: ndhD (34925853); NAD(P)H-quinone oxidoreductase subunit 4L: ndhE (34925854); NAD(P)H-quinone oxidoreductase subunit 5: ndhF (34925856); NAD(P)H-quinone oxidoreductase subunit 6: ndhG (34925929); NAD(P)H-quinone oxidoreductase subunit H: ndhH (34925835); NAD(P)H-quinone oxidoreductase subunit I: ndhI (34925852); NAD(P)H-quinone oxidoreductase subunit J: ndhJ (34925910); NAD(P)H-quinone oxidoreductase subunit K: ndhK (34925840).
- Ubiquinone + Succinate <=> Ubiquinol + Fumarate (R13223, EC 1.3.5.1). Catalysed by succinate dehydrogenase (ubiquinone) flavoprotein subunit: 107011073; succinate dehydrogenase (ubiquinone) iron-sulfur subunit: 107011638, 107017398, 107017406.

Other genes on the map
- 107008721: NADH dehydrogenase [ubiquinone] iron-sulfur protein 4, mitochondrial [K03937]
- 107003154: NADH dehydrogenase [ubiquinone] iron-sulfur protein 5-B [K03938]
- 107014653: NADH dehydrogenase [ubiquinone] iron-sulfur protein 6, mitochondrial [K03939]
- 107031836: NADH dehydrogenase [ubiquinone] 1 alpha subcomplex subunit 1 [K03945]
- 107021418: NADH dehydrogenase [ubiquinone] 1 alpha subcomplex subunit 2 [K03946]
- 107015266: probable NADH dehydrogenase [ubiquinone] 1 alpha subcomplex subunit 5, mitochondrial [K03949]
- 107023931: probable NADH dehydrogenase [ubiquinone] 1 alpha subcomplex subunit 5, mitochondrial [K03949]
- 107011342: NADH dehydrogenase [ubiquinone] 1 alpha subcomplex subunit 6 [K03950]
- 107026844: NADH dehydrogenase [ubiquinone] 1 alpha subcomplex subunit 8-B-like [K03952]
- 107031382: NADH dehydrogenase [ubiquinone] 1 alpha subcomplex subunit 9, mitochondrial [K03953]
- 107003099: acyl carrier protein 3, mitochondrial [K03955]
- 107015755: acyl carrier protein 2, mitochondrial-like [K03955]
- 107020238: acyl carrier protein 2, mitochondrial-like [K03955]
- 107028606: acyl carrier protein 1, mitochondrial [K03955]
- 107015309: probable NADH dehydrogenase [ubiquinone] 1 alpha subcomplex subunit 12 [K11352]
- 107031763: NADH dehydrogenase [ubiquinone] 1 alpha subcomplex subunit 13-B [K11353]
- 107015641: NADH dehydrogenase [ubiquinone] 1 beta subcomplex subunit 7 [K03963]
- 107016851: NADH dehydrogenase [ubiquinone] 1 beta subcomplex subunit 9 [K03965]
- 107007671: NADH dehydrogenase [ubiquinone] 1 beta subcomplex subunit 10-A-like [K03966]
- 107002655: external alternative NAD(P)H-ubiquinone oxidoreductase B1, mitochondrial [K03885; EC 1.6.5.9]
- 107011405: internal alternative NAD(P)H-ubiquinone oxidoreductase A2, mitochondrial-like [K03885; EC 1.6.5.9]
- 107012038: external alternative NAD(P)H-ubiquinone oxidoreductase B2, mitochondrial [K03885; EC 1.6.5.9]
- 107023410: internal alternative NAD(P)H-ubiquinone oxidoreductase A1, mitochondrial [K03885; EC 1.6.5.9]
- 107024247: external alternative NAD(P)H-ubiquinone oxidoreductase B3, mitochondrial-like [K03885; EC 1.6.5.9]
- 107025655: external alternative NAD(P)H-ubiquinone oxidoreductase B1, mitochondrial-like [K03885; EC 1.6.5.9]
- 107004752: cytochrome b-c1 complex subunit Rieske, mitochondrial [K00411; EC 7.1.1.8]
- 107014482: uncharacterized protein LOC107014482 [K00412]
- cob (34926014): apocytochrome b [K00412]
- 107007360: cytochrome c1-2, heme protein, mitochondrial-like [K00413]
- 107011068: cytochrome c1-2, heme protein, mitochondrial [K00413]
- 107023559: cytochrome c1-1, heme protein, mitochondrial [K00413]
- 107031419: cytochrome b-c1 complex subunit 6-like [K00416]
- 107031420: cytochrome b-c1 complex subunit 6 [K00416]
- 107028976: cytochrome b-c1 complex subunit 7 [K00417]
- 107003003: cytochrome b-c1 complex subunit 9 [K00419]
- 107008238: protoheme IX farnesyltransferase, mitochondrial [K02257; EC 2.5.1.141]
- 107021801: uncharacterized protein LOC107021801 [K02262]
- cox3 (34926001): cytochrome c oxidase subunit 3 [K02262]
- cox1 (34925972): cytochrome c oxidase subunit 1 [K02256; EC 7.1.1.9]
- 107030119: uncharacterized protein LOC107030119 [K02261]
- cox2 (34926004): cytochrome c oxidase subunit 2 [K02261]
- 107007608: putative cytochrome c oxidase subunit 5b-like [K02265]
- 107020994: putative cytochrome c oxidase subunit 5b-like [K02265]
- 107008665: cytochrome c oxidase subunit 6a, mitochondrial [K02266]
- 107006055: cytochrome c oxidase subunit 6b-1-like isoform X2 [K02267]
- 107018376: cytochrome c oxidase subunit 6b-1 [K02267]
- 107024405: cytochrome c oxidase subunit 6b-2 [K02267]
- 107027852: putative cytochrome c oxidase subunit 6b-like [K02267]
- 107018781: cytochrome c oxidase assembly protein COX11, mitochondrial [K02258]
- 107003247: cytochrome c oxidase assembly protein COX15 [K02259; EC 1.17.99.9]
- 107002572: cytochrome c oxidase copper chaperone 1-like [K02260]
- 107024590: cytochrome c oxidase copper chaperone 2-like isoform X1 [K02260]
- 107008378: cytochrome c [K08738]
- atpA (34925920): ATP synthase CF1 alpha subunit [K02111; EC 7.1.2.2, 7.2.2.1]
- atpB (34925939): ATP synthase CF1 beta subunit [K02112; EC 7.1.2.2, 7.2.2.1]
- 107007189: ATP synthase gamma chain, chloroplastic-like isoform X1 [K02115]
- 107011082: ATP synthase gamma chain, chloroplastic [K02115]
- 107006044: ATP synthase delta chain, chloroplastic [K02113]
- 107020682: ATP synthase subunit delta, chloroplastic [K02113]
- atpE (34925844): ATP synthase CF1 epsilon subunit [K02114]
- atpI (34925913): ATP synthase CF0 subunit IV [K02108]
- 107023052: ATP synthase subunit b', chloroplastic [K02109]
- 114077502: ATP synthase subunit b', chloroplastic-like [K02109]
- 114078407: LOW QUALITY PROTEIN: uncharacterized protein LOC114078407 [K02109]
- atpF (34925965): ATP synthase CF0 subunit I [K02109]
- atp8 (34926034): ATP synthase subunit 8 [K02109]
- atpH (34925923): ATP synthase CF0 subunit III [K02110]
- atp1 (34926026): ATP synthase subunit 1 [K02132]
- 107010681: ATP synthase subunit beta, mitochondrial-like [K02133; EC 7.1.2.2]
- 107017712: ATP synthase subunit beta, mitochondrial [K02133; EC 7.1.2.2]
- 107020186: ATP synthase subunit beta, mitochondrial-like [K02133; EC 7.1.2.2]
- 107014786: ATP synthase subunit gamma, mitochondrial [K02136]
- 107014735: ATP synthase subunit delta', mitochondrial-like [K02134]
- 107020479: ATP synthase subunit delta', mitochondrial [K02134]
- 107023579: ATP synthase subunit delta', mitochondrial-like [K02134]
- 107005317: ATP synthase subunit epsilon, mitochondrial [K02135]
- 107023443: ATP synthase subunit epsilon, mitochondrial [K02135]
- 107008274: ATP synthase subunit O, mitochondrial [K02137]
- 114074752: LOW QUALITY PROTEIN: uncharacterized protein LOC114074752 [K02126]
- atp6 (34926022): ATP synthase subunit 6 [K02126]
- 114074023: uncharacterized protein LOC114074023 [K02128]
- atp9 (34926007): ATP synthase subunit 9 [K02128]
- 107004950: ATP synthase subunit d, mitochondrial-like [K02138]
- 107005172: uncharacterized protein LOC107005172 [K02140]
- 107026563: uncharacterized protein LOC107026563 [K02140]
- 107028979: uncharacterized protein LOC107028979 [K02140]
- 107007139: V-type proton ATPase catalytic subunit A [K02145; EC 7.1.2.2]
- 107021349: V-type proton ATPase catalytic subunit A-like [K02145; EC 7.1.2.2]
- 107002276: V-type proton ATPase subunit B2-like [K02147]
- 107032330: V-type proton ATPase subunit B 2 [K02147]
- 107014736: V-type proton ATPase subunit C [K02148]
- 107007966: V-type proton ATPase subunit D [K02149]
- 107005344: V-type proton ATPase subunit E-like [K02150]
- 107028699: V-type proton ATPase subunit E-like [K02150]
- 107028727: V-type proton ATPase subunit E [K02150]
- 107029678: V-type proton ATPase subunit E-like [K02150]
- 107006164: V-type proton ATPase subunit F-like [K02151]
- 107008664: V-type proton ATPase subunit F [K02151]
- 107010803: V-type proton ATPase subunit G 1-like [K02152]
- 107017876: V-type proton ATPase subunit G 1 [K02152]
- 107020631: V-type proton ATPase subunit G 2 [K02152]
- 107007437: V-type proton ATPase subunit H-like [K02144]
- 107026014: V-type proton ATPase subunit H-like [K02144]
- 107002732: V-type proton ATPase subunit a3 [K02154]
- 107004932: V-type proton ATPase subunit a1 [K02154]
- 107023597: V-type proton ATPase subunit a1-like [K02154]
- 107026356: V-type proton ATPase subunit a2-like isoform X1 [K02154]
- 107002358: V-type proton ATPase 16 kDa proteolipid subunit [K02155]
- 107002685: V-type proton ATPase 16 kDa proteolipid subunit-like [K02155]
- 107002746: V-type proton ATPase 16 kDa proteolipid subunit [K02155]
- 107011532: V-type proton ATPase subunit c2 [K02155]
- 107018262: V-type proton ATPase subunit c2 [K02155]
- 107021040: V-type proton ATPase subunit c''1-like [K03661]
- 107026733: V-type proton ATPase subunit c''1 [K03661]
- 107002458: V-type proton ATPase subunit d2 [K02146]
- 107005530: V-type proton ATPase subunit e1 [K02153]
- 107024089: V-type proton ATPase subunit e1-like [K02153]
- 107029682: V-type proton ATPase subunit e1-like [K02153]
- 107005831: ATPase 8, plasma membrane-type-like [K01535; EC 7.1.2.1]
- 107013682: plasma membrane ATPase 4 [K01535; EC 7.1.2.1]
- 107014309: plasma membrane ATPase 1 [K01535; EC 7.1.2.1]
- 107022974: plasma membrane ATPase 2 [K01535; EC 7.1.2.1]
- 107025744: plasma membrane ATPase 4 isoform X1 [K01535; EC 7.1.2.1]
- 107026385: ATPase 8, plasma membrane-type-like [K01535; EC 7.1.2.1]
- 107026386: ATPase 8, plasma membrane-type-like [K01535; EC 7.1.2.1]
- 107028113: plasma membrane ATPase 1-like [K01535; EC 7.1.2.1]
- 107002260: soluble inorganic pyrophosphatase PPA1-like isoform X1 [K01507; EC 3.6.1.1]
- 107003942: soluble inorganic pyrophosphatase 6, chloroplastic-like [K01507; EC 3.6.1.1]
- 107005337: soluble inorganic pyrophosphatase PPA1 [K01507; EC 3.6.1.1]
- 107012037: soluble inorganic pyrophosphatase [K01507; EC 3.6.1.1]
- 107028197: soluble inorganic pyrophosphatase PPA1-like [K01507; EC 3.6.1.1]
- 107029170: soluble inorganic pyrophosphatase 4 [K01507; EC 3.6.1.1]
- 107032028: soluble inorganic pyrophosphatase 6, chloroplastic-like isoform X1 [K01507; EC 3.6.1.1]

Compounds on the reference map, across all species
H2O; ATP; NAD+; NADH; Oxygen; ADP; Orthophosphate; Diphosphate; Succinate; H+; Fumarate; Triphosphate

Modules complete in this genome
- NADH:ubiquinone oxidoreductase, mitochondria (M00142)
- NADH dehydrogenase (ubiquinone) Fe-S protein/flavoprotein complex, mitochondria (M00143)
- NAD(P)H:quinone oxidoreductase, chloroplasts and cyanobacteria (M00145)
- Succinate dehydrogenase (ubiquinone) (M00148)
- Cytochrome bc1 complex respiratory unit (M00151)
- F-type ATPase, prokaryotes and chloroplasts (M00157)
